A KEGG organism pathway
Organism: Kazachstania africana (Eukaryotes > Fungi > Ascomycetes > Saccharomycetes)
The steps and any description are KEGG's general ones. This genome's genes are matched to them by orthology.

Reaction sequence 1:
1. Pantothenate => D-4'-Phosphopantothenate. ATP + Pantothenate <=> ADP + D-4'-Phosphopantothenate (R03018, EC 2.7.1.33). Catalysed by type II pantothenate kinase: KAFR0H03730 (KAFR_0H03730).
2. D-4'-Phosphopantothenate => (R)-4'-Phosphopantothenoyl-L-cysteine. ATP + D-4'-Phosphopantothenate + L-Cysteine <=> AMP + Diphosphate + (R)-4'-Phosphopantothenoyl-L-cysteine (R04230, EC 6.3.2.51). Catalysed by phosphopantothenate---cysteine ligase (ATP): KAFR0H03260 (KAFR_0H03260).
3. (R)-4'-Phosphopantothenoyl-L-cysteine => Pantetheine 4'-phosphate. (R)-4'-Phosphopantothenoyl-L-cysteine <=> Pantetheine 4'-phosphate + CO2 (R03269, EC 4.1.1.36). Catalysed by phosphopantothenoylcysteine decarboxylase: KAFR0A00250 (KAFR_0A00250).
4. Pantetheine 4'-phosphate <=> Dephospho-CoA. ATP + Pantetheine 4'-phosphate <=> Diphosphate + Dephospho-CoA (R03035, EC 2.7.7.3). Catalysed by pantetheine-phosphate adenylyltransferase: KAFR0C06450 (KAFR_0C06450).
5. Dephospho-CoA => CoA. ATP + Dephospho-CoA <=> ADP + CoA (R00130, EC 2.7.1.24). Catalysed by dephospho-CoA kinase: KAFR0B06190 (KAFR_0B06190).

Reaction sequence 2:
1. 3-Methyl-2-oxobutanoic acid => 2-Dehydropantoate. 5,10-Methylenetetrahydrofolate + 3-Methyl-2-oxobutanoic acid + H2O <=> Tetrahydrofolate + 2-Dehydropantoate (R01226, EC 2.1.2.11). Catalysed by 3-methyl-2-oxobutanoate hydroxymethyltransferase: KAFR0I00650 (KAFR_0I00650).
2. 2-Dehydropantoate <=> (R)-Pantoate. (R)-Pantoate + NADP+ <=> 2-Dehydropantoate + NADPH + H+ (R02472, EC 1.1.1.169). Catalysed by 2-dehydropantoate 2-reductase: KAFR0D02670 (KAFR_0D02670).
3. New starting compound: Spermine => 3-Aminopropanal. Spermine + Oxygen + H2O <=> Spermidine + 3-Aminopropanal + Hydrogen peroxide (R09076, EC 1.5.3.17). Catalysed by polyamine oxidase: KAFR0A02140 (KAFR_0A02140).
4. 3-Aminopropanal => beta-Alanine. 3-Aminopropanal + NAD+ + H2O <=> beta-Alanine + NADH + H+ (R00904, EC 1.2.1.3). Catalysed by aldehyde dehydrogenase (NAD+): KAFR0A00560 (KAFR_0A00560), KAFR0A01210 (KAFR_0A01210), KAFR0B04820 (KAFR_0B04820), KAFR0C04880 (KAFR_0C04880), KAFR0L01040 (KAFR_0L01040).
5. (R)-Pantoate + beta-Alanine => Pantothenate. ATP + (R)-Pantoate + beta-Alanine <=> AMP + Diphosphate + Pantothenate (R02473, EC 6.3.2.1). Catalysed by pantoate--beta-alanine ligase: KAFR0D02260 (KAFR_0D02260).

Further reactions:
* L-Valine <=> 3-Methyl-2-oxobutanoic acid. L-Valine + 2-Oxoglutarate <=> 3-Methyl-2-oxobutanoic acid + L-Glutamate (R01214, EC 2.6.1.42). Catalysed by branched-chain amino acid aminotransferase: KAFR0B07030 (KAFR_0B07030), KAFR0E04480 (KAFR_0E04480), KAFR0H03760 (KAFR_0H03760).
* CoA + Apo-[acyl-carrier protein] => Acyl-carrier protein + Adenosine 3',5'-bisphosphate. CoA + Apo-[acyl-carrier protein] <=> Adenosine 3',5'-bisphosphate + Acyl-carrier protein (R01625, EC 2.7.8.7, 2.7.8.-). Catalysed by holo-[acyl-carrier protein] synthase: KAFR0H02480 (KAFR_0H02480); 4'-phosphopantetheinyl transferase: KAFR0B04660 (KAFR_0B04660).
* Pyruvate => (S)-2-Acetolactate. (S)-2-Acetolactate + CO2 <=> 2 Pyruvate (R00226, EC 2.2.1.6). Catalysed by acetolactate synthase I/II/III large subunit: KAFR0A00570 (KAFR_0A00570); acetolactate synthase I/III small subunit: KAFR0I02260 (KAFR_0I02260).
* (S)-2-Acetolactate => (R)-2,3-Dihydroxy-3-methylbutanoate. (R)-2,3-Dihydroxy-3-methylbutanoate + NADP+ <=> (S)-2-Acetolactate + NADPH + H+ (R04439, EC 1.1.1.86). Catalysed by ketol-acid reductoisomerase: KAFR0A06280 (KAFR_0A06280).
* (R)-2,3-Dihydroxy-3-methylbutanoate => 3-Methyl-2-oxobutanoic acid. (R)-2,3-Dihydroxy-3-methylbutanoate <=> 3-Methyl-2-oxobutanoic acid + H2O (R04441, EC 4.2.1.9). Catalysed by dihydroxy-acid dehydratase: KAFR0B04000 (KAFR_0B04000).
* Pantetheine => Pantetheine 4'-phosphate. ATP + Pantetheine <=> ADP + Pantetheine 4'-phosphate (R02971, EC 2.7.1.33). Catalysed by type II pantothenate kinase: KAFR0H03730.
* N-((R)-Pantothenoyl)-L-cysteine => (R)-4'-Phosphopantothenoyl-L-cysteine. ATP + N-((R)-Pantothenoyl)-L-cysteine <=> ADP + (R)-4'-Phosphopantothenoyl-L-cysteine (R04391, EC 2.7.1.33). Catalysed by type II pantothenate kinase: KAFR0H03730.

This pathway is Pantothenate and CoA biosynthesis - Kazachstania africana.
KEGG pathway kaf00770
Class: Metabolism > Metabolism of cofactors and vitamins

Modules complete in this genome:
* Valine/isoleucine biosynthesis, pyruvate => valine / 2-oxobutanoate => isoleucine (M00019)
* Coenzyme A biosynthesis, pantothenate => CoA (M00120)
* Pantothenate biosynthesis, 2-oxoisovalerate/spermine => pantothenate (M00913)
